MapMan bin: RNA biosynthesis > DNA-dependent RNA polymerase (Pol) complexes > Pol II catalytic components > subunit 1
Species: Amborella trichopoda
Database: MapMan bin assignment (PLAZA 5.0)
Identifier: 15.1.2.1
Parent bin: RNA biosynthesis > DNA-dependent RNA polymerase (Pol) complexes > Pol II catalytic components

Genes assigned to this bin (1):
- ATR0661G313
